Organism: Coptotermes formosanus. Proteins placed by automatic annotation (unreviewed entries).

Member: diphthine--ammonia ligase (EC 6.3.1.14). Genes: Cfor_07405 (A0A6L2Q801)
  diphthine-[translation elongation factor 2] + NH4(+) + ATP = diphthamide-[translation elongation factor 2] + AMP + diphosphate + H(+) [RHEA:19753]
Member: 2-(3-amino-3-carboxypropyl)histidine synthase (EC 2.5.1.108). Genes: Cfor_10628 (A0A6L2Q0L5)
  L-histidyl-[translation elongation factor 2] + S-adenosyl-L-methionine = 2-[(3S)-amino-3-carboxypropyl]-L-histidyl-[translation elongation factor 2] + S-methyl-5'-thioadenosine + H(+) [RHEA:36783]
Member: diphthine methyl ester synthase (EC 2.1.1.314). Genes: Cfor_06202 (A0A6L2PVE5)
  2-[(3S)-amino-3-carboxypropyl]-L-histidyl-[translation elongation factor 2] + 4 S-adenosyl-L-methionine = diphthine methyl ester-[translation elongation factor 2] + 4 S-adenosyl-L-homocysteine + 3 H(+) [RHEA:42652]
Other members. Genes: Cfor_00515 (A0A6L2Q6F3)

Pathway: peptidyl-diphthamide biosynthesis (protein modification) in Coptotermes formosanus.
